Thiamine diphosphate biosynthesis in Nocardioides silvaticus

Class: Cofactor biosynthesis. Proteins placed by automatic annotation (unreviewed entries).

Sub-pathway: thiamine diphosphate from thiamine phosphate
Step 1 of 1: thiamine-phosphate kinase (EC 2.7.4.16). Genes: thiL (DJ010_17355, A0A316TBV3)
  thiamine phosphate + ATP = thiamine diphosphate + ADP [RHEA:15913]
